Protein translocation > peroxisome > PEX19 insertion system
Cenchrus purpureus, MapMan bin assignment (PLAZA 5.0)

Identifier: 23.4.2
Parent bin: Protein translocation > peroxisome
Child terms with annotated genes: Protein translocation > peroxisome > PEX19 insertion system > chaperone component PEX19 (2); Protein translocation > peroxisome > PEX19 insertion system > membrane anchor component PEX3 (1); Protein translocation > peroxisome > PEX19 insertion system > PEX3-recruiting component PEX16 (3)

Protein translocation > peroxisome > PEX19 insertion system > chaperone component PEX19 (2):
GWHGAORA024719, GWHGAORA060120

Protein translocation > peroxisome > PEX19 insertion system > membrane anchor component PEX3 (1):
- GWHGAORA008529

Protein translocation > peroxisome > PEX19 insertion system > PEX3-recruiting component PEX16 (3):
- GWHGAORA015069
- GWHGAORA015100
- GWHGAORA058108
